Glutathione biosynthesis in Parvularcula dongshanensis

Class: Sulfur metabolism. Proteins placed by automatic annotation (unreviewed entries).

Sub-pathway: glutathione from L-cysteine and L-glutamate
Step 2 of 2: glutathione synthase (EC 6.3.2.3). Genes: gshB (GGQ59_000271, A0A840I0F9)
  gamma-L-glutamyl-L-cysteine + glycine + ATP = glutathione + ADP + phosphate + H(+) [RHEA:13557]
